Phosphatidylglycerol biosynthesis in Haemonchus contortus

Class: Phospholipid metabolism. Proteins placed by automatic annotation (unreviewed entries).

Sub-pathway: phosphatidylglycerol from CDP-diacylglycerol
Step 1 of 2: CDP-diacylglycerol--glycerol-3-phosphate 1-phosphatidyltransferase (EC 2.7.8.5). Genes: A0A7I4YT14
  a CDP-1,2-diacyl-sn-glycerol + sn-glycerol 3-phosphate = a 1,2-diacyl-sn-glycero-3-phospho-(1'-sn-glycero-3'-phosphate) + CMP + H(+) [RHEA:12593]
